# Spliceosome - Chamaea fasciata (wrentit)
KEGG pathway cfai03040
Organism: Chamaea fasciata (wrentit) (Eukaryotes > Animals > Birds > Passeriformes)
Derived from the reference map by orthology, which does not show that the pathway is active here.
Only part of this genome's gene assignments is listed here.
Class: Genetic Information Processing > Transcription

After transcription, eukaryotic mRNA precursors contain protein-coding exons and noncoding introns. In the following splicing, introns are excised and exons are joined by a macromolecular complex, the spliceosome. The standard spliceosome is made up of five small nuclear ribonucleoproteins (snRNPs), U1, U2, U4, U5, and U6 snRNPs, and several spliceosome-associated proteins (SAPs). Spliceosomes are not a simple stable complex, but a dynamic family of particles that assemble on the mRNA precursor and help fold it into a conformation that allows transesterification to proceed. Various spliceosome forms (e.g. A-, B- and C-complexes) have been identified.

Genes:
* HSPA8 (136306105): heat shock 70kDa protein 1/6/8 [K03283]
* SNW1 (136292624): SNW domain-containing protein 1 [K06063]
* PPIE (136301355): peptidyl-prolyl isomerase E (cyclophilin E) [K09564; EC 5.2.1.8]
* PPIH (136300595): peptidyl-prolyl isomerase H (cyclophilin H) [K09567; EC 5.2.1.8]
* PRPF19 (136292099): pre-mRNA-processing factor 19 [K10599; EC 2.3.2.27]
* SNRPB (136298160): small nuclear ribonucleoprotein B and B' [K11086]
* SNRPD1 (136294678): small nuclear ribonucleoprotein D1 [K11087]
* SNRPD3 (136298969): small nuclear ribonucleoprotein D3 [K11088]
* SNRPA1 (136296913): U2 small nuclear ribonucleoprotein A' [K11092]
* SNRPB2 (136286329): U2 small nuclear ribonucleoprotein B'' [K11094]
* SNRPD2 (136284659): small nuclear ribonucleoprotein D2 [K11096]
* SNRPE (136301182): small nuclear ribonucleoprotein E [K11097]
* SNRPF (136290226): small nuclear ribonucleoprotein F [K11098]
* LSM3 (136296283): U6 snRNA-associated Sm-like protein LSm3 [K12622]
* LSM4 (136302331): U6 snRNA-associated Sm-like protein LSm4 [K12623]
* LSM5 (136288879): U6 snRNA-associated Sm-like protein LSm5 [K12624]
* LSM6 (136290713): U6 snRNA-associated Sm-like protein LSm6 [K12625]
* LSM8 (136289336): U6 snRNA-associated Sm-like protein LSm8 [K12627]
* PRPF4 (136299569): U4/U6 small nuclear ribonucleoprotein PRP4 [K12662]
* PPIL1 (136301139): peptidyl-prolyl cis-trans isomerase-like 1 [K12733; EC 5.2.1.8]
* HNRNPA3 (136293280): heterogeneous nuclear ribonucleoprotein A1/A3 [K12741]
* HNRNPA1 (136305951): heterogeneous nuclear ribonucleoprotein A1/A3 [K12741]
* DDX46 (136297564): ATP-dependent RNA helicase DDX46/PRP5 [K12811; EC 5.6.2.7]
* DHX38 (136295706): pre-mRNA-splicing factor ATP-dependent RNA helicase DHX38/PRP16 [K12815; EC 5.6.2.6]
* DHX8 (136301799): ATP-dependent RNA helicase DHX8/PRP22 [K12818; EC 5.6.2.6]
* DHX15 (136291004): pre-mRNA-splicing factor ATP-dependent RNA helicase DHX15/PRP43 [K12820; EC 5.6.2.6]
* PRPF40A (136293557): pre-mRNA-processing factor 40 [K12821]
* RBM25 (136292446): RNA-binding protein 25 [K12822]
* TCERG1 (136297426): transcription elongation regulator 1 [K12824]
* SF3A1 (136298697): splicing factor 3A subunit 1 [K12825]
* SF3A2 (136302237): splicing factor 3A subunit 2 [K12826]
* SF3A3 (136301305): splicing factor 3A subunit 3 [K12827]
* SF3B1 (136293182): splicing factor 3B subunit 1 [K12828]
* SF3B3 (136295800): splicing factor 3B subunit 3 [K12830]
* SF3B4 (136303192): splicing factor 3B subunit 4 [K12831]
* SF3B5 (136286858): splicing factor 3B subunit 5 [K12832]
* SF3B6 (136287353): pre-mRNA branch site protein p14 [K12833]
* DDX42 (136301702): ATP-dependent RNA helicase DDX42 [K12835; EC 5.6.2.7]
* U2AF1 (136285649): splicing factor U2AF 35 kDa subunit [K12836]
* SMNDC1 (136293854): survival of motor neuron-related-splicing factor 30 [K12839]
* RBM17 (136289173): splicing factor 45 [K12840]
* CHERP (136302160): calcium homeostasis endoplasmic reticulum protein [K12841]
* U2SURP (136295042): U2-associated protein SR140 [K12842]
* PRPF3 (136303078): U4/U6 small nuclear ribonucleoprotein PRP3 [K12843]
* SNU13 (136289631): U4/U6 small nuclear ribonucleoprotein SNU13 [K12845]
* SNRNP27 (136302671): U4/U6.U5 tri-snRNP-associated protein 3 [K12846]
* USP39 (136302650): U4/U6.U5 tri-snRNP-associated protein 2 [K12847]
* ZMAT2 (136297597): U4/U6.U5 tri-snRNP component SNU23 [K12848]
* PRPF38A (136294299): pre-mRNA-splicing factor 38A [K12849]
* PRPF38B (136294521): pre-mRNA-splicing factor 38B [K12850]
* EFTUD2 (136301854): 116 kDa U5 small nuclear ribonucleoprotein component [K12852]
* SNRNP200 (136302628): pre-mRNA-splicing helicase BRR2 [K12854; EC 5.6.2.6]
* PRPF6 (136298189): pre-mRNA-processing factor 6 [K12855]
* PRPF8 (136300040): pre-mRNA-processing factor 8 [K12856]
* DDX23 (136303783): ATP-dependent RNA helicase DDX23/PRP28 [K12858; EC 5.6.2.7]
* TXNL4A (136293195): U5 snRNP protein, DIM1 family [K12859]
* CDC5L (136287377): pre-mRNA-splicing factor CDC5/CEF1 [K12860]
* BCAS2 (136301175): pre-mRNA-splicing factor SPF27 [K12861]
* PLRG1 (136291234): pleiotropic regulator 1 [K12862]
* CWC15 (136285056): protein CWC15 [K12863]
* CTNNBL1 (136298343): beta-catenin-like protein 1 [K12864]
* PQBP1 (136305591): polyglutamine-binding protein 1 [K12865]
* CRNKL1 (136286442): crooked neck [K12869]
* ISY1 (136296444): pre-mRNA-splicing factor ISY1 [K12870]
* RBM22 (136297140): pre-mRNA-splicing factor RBM22/SLT11 [K12872]
* BUD31 (136297972): bud site selection protein 31 [K12873]
* AQR (136292524): intron-binding protein aquarius [K12874]
* RBM8A (136303209): RNA-binding protein 8A [K12876]
* MAGOH (136294303): protein mago nashi [K12877]
* THOC1 (136289165): THO complex subunit 1 [K12878]
* THOC2 (136300314): THO complex subunit 2 [K12879]
* THOC3 (136297136): THO complex subunit 3 [K12880]
* ALYREF (136299358): THO complex subunit 4 [K12881]
* NCBP1 (136288405): nuclear cap-binding protein subunit 1 [K12882]
* NCBP2 (136295054): nuclear cap-binding protein subunit 2 [K12883]
* 136300302: nuclear cap-binding protein subunit 2 [K12883]
* RBMX (136288714): heterogeneous nuclear ribonucleoprotein G [K12885]
* SRSF1 (136299819): serine/arginine-rich splicing factor 1 [K12890]
* SRSF2 (136299275): serine/arginine-rich splicing factor 2/8 [K12891]
* SRSF3 (136301063): serine/arginine-rich splicing factor 3 [K12892]
* SRSF5 (136292465): serine/arginine-rich splicing factor 4/5/6 [K12893]
* 136292475: serine/arginine-rich splicing factor 4/5/6 [K12893]
* SRSF6 (136298475): serine/arginine-rich splicing factor 4/5/6 [K12893]
* SRSF4 (136301556): serine/arginine-rich splicing factor 4/5/6 [K12893]
* SRSF7 (136286267): serine/arginine-rich splicing factor 7 [K12896]
* 136286268: serine/arginine-rich splicing factor 7 [K12896]
* TRA2B (136295540): transformer-2 protein [K12897]
* TRA2A (136296552): transformer-2 protein [K12897]
* EIF4A3 (136286274): ATP-dependent RNA helicase [K13025; EC 5.6.2.7]
* SNIP1 (136301548): smad nuclear-interacting protein 1 [K13108]
* THOC5 (136298901): THO complex subunit 5 [K13174]
* THOC7 (136296594): THO complex subunit 7 [K13176]
* 136294986: U5 spliceosomal RNA [K14279]
* CASC3 (136301824): protein CASC3 [K14323]
* YJU2 (136302318): splicing factor YJU2 [K28527]
